EMBL GEMs Bacillus horikoshii 20a: Lipids
Organism: Bacillus horikoshii 20a
6 reactions and 7 genes.
The model file names no subsystems; reactions are grouped by the subsystem or pathway that their identifiers have in BiGG, VMH, KEGG or MetaCyc, so a group may be only a fragment of its pathway.

1. Acetyl CoA C acyltransferase  decanoyl CoA, EC 2.3.1.16
   Acetyl-CoA + Decanoyl CoA <=> 3-Oxododecanoyl-CoA + CoA  (cytosol)
   Genes: B4U37_RS18610

2. Acetyl CoA C acyltransferase  dodecanoyl CoA
   Acetyl-CoA + Dodecanoyl CoA n C120CoA <=> 3-Oxotetradecanoyl-CoA + CoA  (cytosol)
   Genes: B4U37_RS18610

3. Acyl CoA dehydrogenase  2 methylbutnoyl CoA, EC 1.3.99.2
   O2 + 2 2-Methylbutanoyl-CoA => 2 H2O + 2 Trans-2-Methylbut-2-enoyl-CoA  (cytosol)
   Genes: B4U37_RS08815 or B4U37_RS15225 or B4U37_RS18605

4. Acyl CoA dehydrogenase  decanoyl CoA, EC 1.1.1, 1.3.99.3
   NAD+ + Decanoyl CoA <=> Trans-Dec-2-enoyl-CoA + H+ + NADH  (cytosol)
   Genes: B4U37_RS20585 or B4U37_RS20590

5. Acyl CoA dehydrogenase  dodecanoyl CoA
   NAD+ + Dodecanoyl CoA n C120CoA <=> H+ + NADH + Trans Dodec 2 enoyl CoA  (cytosol)
   Genes: B4U37_RS20585 or B4U37_RS20590

6. 3 hydroxyacyl CoA dehydrogenase
   NAD+ + 3-Hydroxy-2-methylpropanoate => H+ + NADH + S Methylmalonate semialdehyde  (cytosol)
   Genes: B4U37_RS18615